Tetrahydrobiopterin biosynthesis in Chordeiles acutipennis

Class: Cofactor biosynthesis. Proteins placed by automatic annotation (unreviewed entries).

Other members. Genes: Pts (CHOACU_R08175, A0A7L0U9S0)
